PHAs Metabolism in Nitrospiraceae bacterium
Subsystem of Nitrospiraceae bacterium isolate NOB02 (Dengtongchu/Genome-metabolic-model), a genome-scale metabolic model of Nitrospiraceae bacterium. It holds 10 reactions.
The model file names no subsystems; reactions are grouped by the subsystem or pathway that their identifiers have in BiGG, VMH, KEGG or MetaCyc, so a group may be only a fragment of its pathway.

reaction | equation | compartment | EC | gene rule | PMID
3 Hydroxyacyl ACPCoA Transacylase | (R)-3-Hydroxyoctanoyl-[acyl-carrier protein] + CoA ⇌ Acyl carrier protein + (R)-Hydroxyoctanoyl-CoA | cytosol | - | - | -
3 hydroxyacyl Coa dehydratase   3R  3 hydroxyoctanoyl CoA | (R)-Hydroxyoctanoyl-CoA ⇌ H2O + Trans-Oct-2-enoyl-CoA | cytosol | - | - | -
R 3 Hydroxyacid Acyl CoA Synthetase  C40 | ATP + (R)-3-Hydroxybutanoate + CoA → (R)-3-Hydroxybutyryl-CoA + AMP + Diphosphate | cytosol | - | - | -
R 3 Hydroxyacid Acyl CoA Synthetase  C90 | 3 hydroxynonanoic acid + ATP + CoA → 3 Hydroxynonanoyl CoA + AMP + Diphosphate | cytosol | - | - | -
3R  3 Hydroxyacyl CoANADP oxidoreductase | 3 Oxononanoyl CoA + H+ + NADPH ⇌ 3 Hydroxynonanoyl CoA + NADP+ | cytosol | - | - | -
R 3 Hydroxyacid Acyl CoA Synthetase  Acetylthio C60 | 3 Hydroxy 6acetylthiohexanoic acid + ATP + CoA → 3 Hydroxy 6 acetylthiohexanoyl CoA + AMP + Diphosphate | cytosol | - | - | -
R  Hydroxyacyl CoANADP oxidoreductase | 3 Oxo 6 acetylthiohexanoyl CoA + H+ + NADPH ⇌ 3 Hydroxy 6 acetylthiohexanoyl CoA + NADP+ | cytosol | - | - | -
3 Hydroxy 4 Acetylthiobutanoyl CoA Hydrolase | 3 Hydroxy 4 acetylthiobutanyl CoA + H2O → 3 Hydroxy 4 acetylthiobutanoic acid + CoA + H+ | cytosol | - | - | -
3R  3 Hydroxyacyl CoANADP oxidoreductase | 3 oxoheptanoyl CoA + H+ + NADPH ⇌ 3 Hydroxyheptanoyl CoA + NADP+ | cytosol | - | - | -
3 hydroxyacyl Coa dehydratase   3R  3 hydroxyheptanoyl CoA | 3 Hydroxyheptanoyl CoA ⇌ H2O + Hep 2 enoyl CoA | cytosol | - | - | -